Organism: Zea mays
Source: MapMan bin assignment (MapMan store resource 537)

Genes assigned to this bin (4):
- LOC100285641 (acyl-protein thioesterase 1)
- LOC103642184 (probable inactive carboxylesterase Os04g0669700)
- LOC103645786 (probable carboxylesterase Os04g0669600)
- Zm00001d050270

MapMan bin: External stimuli response > pathogen > effector-triggered immunity (ETI) network > immunity suppressor (SOBER/TIPSY)
Identifier: 26.9.2.6
Parent bin: External stimuli response > pathogen > effector-triggered immunity (ETI) network
